Pathway: Glycolysis / Gluconeogenesis - Massilia oculi
KEGG pathway mtim00010
Organism: Massilia oculi (Prokaryotes > Bacteria > Betaproteobacteria > Massilia)
Projected from a reference pathway through KEGG orthologs, so not all of it need apply to this organism.
Class: Metabolism > Carbohydrate metabolism

[Gluconeogenesis, oxaloacetate => fructose-6P (module M00003, complete in this genome)]
1) Oxaloacetate => Phosphoenolpyruvate. GTP + Oxaloacetate <=> GDP + Phosphoenolpyruvate + CO2 (R00431, EC 4.1.1.32). Catalysed by phosphoenolpyruvate carboxykinase (GTP): DIR46_14590. Alternatively: ITP + Oxaloacetate <=> IDP + Phosphoenolpyruvate + CO2 (R00726, EC 4.1.1.32). Catalysed by phosphoenolpyruvate carboxykinase (GTP): DIR46_14590.
2) Phosphoenolpyruvate <=> 2-Phospho-D-glycerate. 2-Phospho-D-glycerate <=> Phosphoenolpyruvate + H2O (R00658, EC 4.2.1.11). Catalysed by enolase 1/2/3: DIR46_20065.
3) 2-Phospho-D-glycerate <=> 3-Phospho-D-glycerate (R01518, EC 5.4.2.11). Catalysed by 2,3-bisphosphoglycerate-dependent phosphoglycerate mutase: DIR46_12680; 2,3-bisphosphoglycerate-dependent phosphoglycerate mutase: DIR46_09765.
4) 3-Phospho-D-glycerate <=> 3-Phospho-D-glyceroyl phosphate. ATP + 3-Phospho-D-glycerate <=> ADP + 3-Phospho-D-glyceroyl phosphate (R01512, EC 2.7.2.3). Catalysed by phosphoglycerate kinase: pgk (DIR46_16180).
5) 3-Phospho-D-glyceroyl phosphate <=> D-Glyceraldehyde 3-phosphate. D-Glyceraldehyde 3-phosphate + Orthophosphate + NAD+ <=> 3-Phospho-D-glyceroyl phosphate + NADH + H+ (R01061, EC 1.2.1.12). Catalysed by glyceraldehyde 3-phosphate dehydrogenase (phosphorylating): gap (DIR46_08170).
6) D-Glyceraldehyde 3-phosphate <=> Glycerone phosphate (R01015, EC 5.3.1.1). Catalysed by triosephosphate isomerase (TIM): DIR46_21510.
7) Glycerone phosphate + D-Glyceraldehyde 3-phosphate <=> D-Fructose 1,6-bisphosphate. D-Fructose 1,6-bisphosphate <=> Glycerone phosphate + D-Glyceraldehyde 3-phosphate (R01068, EC 4.1.2.13). Catalysed by fructose-bisphosphate aldolase, class II: DIR46_16190.
8) D-Fructose 1,6-bisphosphate => D-Fructose 6-phosphate. D-Fructose 1,6-bisphosphate + H2O <=> D-Fructose 6-phosphate + Orthophosphate (R00762, EC 3.1.3.11). Catalysed by fructose-1,6-bisphosphatase I: DIR46_18005.

[Pyruvate oxidation, pyruvate => acetyl-CoA (module M00307, complete in this genome)]
1) Pyruvate + Thiamin diphosphate => 2-(alpha-Hydroxyethyl)thiamine diphosphate. Pyruvate + Thiamin diphosphate <=> 2-(alpha-Hydroxyethyl)thiamine diphosphate + CO2 (R00014, EC 1.2.4.1). Catalysed by pyruvate dehydrogenase E1 component: aceE (DIR46_18620).
2) 2-(alpha-Hydroxyethyl)thiamine diphosphate + Enzyme N6-(lipoyl)lysine <=> [Dihydrolipoyllysine-residue acetyltransferase] S-acetyldihydrolipoyllysine + Thiamin diphosphate (R03270, EC 1.2.4.1). Catalysed by pyruvate dehydrogenase E1 component: aceE.
3) [Dihydrolipoyllysine-residue acetyltransferase] S-acetyldihydrolipoyllysine <=> Acetyl-CoA + Enzyme N6-(dihydrolipoyl)lysine. Acetyl-CoA + Enzyme N6-(dihydrolipoyl)lysine <=> CoA + [Dihydrolipoyllysine-residue acetyltransferase] S-acetyldihydrolipoyllysine (R02569, EC 2.3.1.12). Catalysed by pyruvate dehydrogenase E2 component (dihydrolipoyllysine-residue acetyltransferase): aceF (DIR46_18625).
* Alternative to steps 1-3: Pyruvate => Acetyl-CoA. Pyruvate + CoA + NAD+ <=> Acetyl-CoA + CO2 + NADH + H+ (R00209, EC 1.2.1.104). Catalysed by pyruvate dehydrogenase E1 component: aceE; dihydrolipoyl dehydrogenase: lpdA (DIR46_25620), lpdA (DIR46_18630), DIR46_14475, lpdA (DIR46_00440), lpdA (DIR46_20860); pyruvate dehydrogenase E2 component (dihydrolipoyllysine-residue acetyltransferase): aceF.
4) Enzyme N6-(dihydrolipoyl)lysine <=> Enzyme N6-(lipoyl)lysine. Enzyme N6-(dihydrolipoyl)lysine + NAD+ <=> Enzyme N6-(lipoyl)lysine + NADH + H+ (R07618, EC 1.8.1.4). Catalysed by dihydrolipoyl dehydrogenase: lpdA, DIR46_14475.

[Glycolysis (Embden-Meyerhof pathway), glucose => pyruvate (module M00001, partly present)]
1) alpha-D-Glucose => alpha-D-Glucose 6-phosphate. ATP + alpha-D-Glucose <=> ADP + alpha-D-Glucose 6-phosphate (R01786, EC 2.7.1.2). Catalysed by glucokinase: DIR46_08085, DIR46_12890, DIR46_14745, DIR46_18455, DIR46_18485.
2) alpha-D-Glucose 6-phosphate <=> D-Fructose 6-phosphate (R13199, EC 5.3.1.9). Catalysed by glucose-6-phosphate isomerase: DIR46_19685.
3) D-Fructose 6-phosphate => D-Fructose 1,6-bisphosphate. Reaction R00756 or R05805. No gene is listed for this step.
4) D-Fructose 1,6-bisphosphate <=> Glycerone phosphate + D-Glyceraldehyde 3-phosphate. Reaction R01068 (DIR46_16190), as in step 7 of module M00003.
5) Glycerone phosphate <=> D-Glyceraldehyde 3-phosphate. Reaction R01015 (DIR46_21510), as in step 6 of module M00003.
6) D-Glyceraldehyde 3-phosphate <=> 3-Phospho-D-glyceroyl phosphate. Reaction R01061 (gap), as in step 5 of module M00003.
7) 3-Phospho-D-glyceroyl phosphate <=> 3-Phospho-D-glycerate. Reaction R01512 (pgk), as in step 4 of module M00003.
8) 3-Phospho-D-glycerate <=> 2-Phospho-D-glycerate. Reaction R01518 (DIR46_12680, DIR46_09765), as in step 3 of module M00003.
9) 2-Phospho-D-glycerate <=> Phosphoenolpyruvate. Reaction R00658 (DIR46_20065), as in step 2 of module M00003.
10) Phosphoenolpyruvate => Pyruvate. ATP + Pyruvate <=> ADP + Phosphoenolpyruvate (R00200, EC 2.7.1.40). Catalysed by pyruvate kinase: pyk (DIR46_16185).

[Further reactions]
* alpha-D-Glucose <=> beta-D-Glucose (R01602, EC 5.1.3.3). Catalysed by aldose 1-epimerase: DIR46_25265, DIR46_06860.
* beta-D-Glucose => beta-D-Glucose 6-phosphate. ATP + beta-D-Glucose <=> ADP + beta-D-Glucose 6-phosphate (R01600, EC 2.7.1.2). Catalysed by glucokinase: DIR46_08085, DIR46_12890, DIR46_14745, DIR46_18455, DIR46_18485.
* alpha-D-Glucose 6-phosphate <=> beta-D-Glucose 6-phosphate (R02739, EC 5.1.3.15, 5.3.1.9). Catalysed by glucose-6-phosphate 1-epimerase: DIR46_17460; glucose-6-phosphate isomerase: DIR46_19685.
* alpha-D-Glucose 6-phosphate <=> beta-D-Fructose 6-phosphate (R02740, EC 5.3.1.9). Catalysed by glucose-6-phosphate isomerase: DIR46_19685.
* Pyruvate <=> Phosphoenolpyruvate. ATP + Pyruvate + H2O <=> AMP + Phosphoenolpyruvate + Orthophosphate (R00199, EC 2.7.9.2). Catalysed by pyruvate, water dikinase: DIR46_24490.
* Acetate => Acetyl-CoA. ATP + Acetate + CoA <=> AMP + Diphosphate + Acetyl-CoA (R00235, EC 6.2.1.1). Catalysed by acetyl-CoA synthetase: acs (DIR46_07025), DIR46_23600.
* Acetaldehyde <=> Acetate. Acetaldehyde + NAD+ + H2O <=> Acetate + NADH + H+ (R00710, EC 1.2.1.3). Catalysed by aldehyde dehydrogenase (NAD+): DIR46_08565, DIR46_10390.
* Ethanol <=> Acetaldehyde. Ethanol + NADP+ <=> Acetaldehyde + NADPH + H+ (R00746, EC 1.1.1.2). Catalysed by alcohol dehydrogenase (NADP+): DIR46_11020.
* Ethanol <=> Acetaldehyde. Ethanol + NAD+ <=> Acetaldehyde + NADH + H+ (R00754, EC 1.1.1.1). Catalysed by S-(hydroxymethyl)glutathione dehydrogenase / alcohol dehydrogenase: DIR46_04005, DIR46_09615.
* D-Glucose 1-phosphate <=> alpha-D-Glucose 6-phosphate (R00959, EC 5.4.2.2). Catalysed by phosphoglucomutase: DIR46_18435; phosphomannomutase / phosphoglucomutase: DIR46_17290.
* Ethanol => Acetaldehyde. Ethanol + Ubiquinone <=> Acetaldehyde + Ubiquinol (R09479, EC 1.1.5.5). Catalysed by alcohol dehydrogenase (quinone), cytochrome c subunit: DIR46_24790.

[Modules complete in this genome]
* Glycolysis, core module involving three-carbon compounds (M00002)
* Gluconeogenesis, oxaloacetate => fructose-6P (M00003)
* Pyruvate oxidation, pyruvate => acetyl-CoA (M00307)
